Organism: Allostigmatella erecta. Proteins placed by automatic annotation (unreviewed entries).

Sub-pathway: N-formimidoyl-L-glutamate from L-histidine
Step 1 of 3: histidine ammonia-lyase (EC 4.3.1.3). Genes: hutH (SAMN05443639_101780, A0A1I0AR12)
  L-histidine = trans-urocanate + NH4(+) [RHEA:21232]
Step 2 of 3: urocanate hydratase (EC 4.2.1.49). Genes: hutU (SAMN05443639_10173, A0A1H9YVG4)
  4-imidazolone-5-propanoate = trans-urocanate + H2O [RHEA:13101]
Step 3 of 3: imidazolonepropionase (EC 3.5.2.7). Genes: hutI (SAMN05443639_10171, A0A1H9YV43)
  4-imidazolone-5-propanoate + H2O = N-formimidoyl-L-glutamate [RHEA:23660]

Pathway: L-histidine degradation into L-glutamate (amino-acid degradation) in Allostigmatella erecta.
